Organism: Thamnidium elegans. Proteins placed by automatic annotation (unreviewed entries).

Sub-pathway: nicotinate D-ribonucleotide from nicotinate
Step 1 of 1: nicotinate phosphoribosyltransferase (EC 6.3.4.21). Genes: INT48_001290 (A0A8H7VRG2)
  5-phospho-alpha-D-ribose 1-diphosphate + nicotinate + ATP + H2O = nicotinate beta-D-ribonucleotide + ADP + phosphate + diphosphate [RHEA:36163]

Sub-pathway: quinolinate from L-kynurenine
Step 1 of 3: kynurenine 3-monooxygenase (EC 1.14.13.9). Genes: BNA4 (INT48_001196, A0A8H7SHL8)
  L-kynurenine + NADPH + O2 + H(+) = 3-hydroxy-L-kynurenine + NADP(+) + H2O [RHEA:20545]
Step 2 of 3: kynureninase (EC 3.7.1.3). Genes: BNA5 (INT48_000923, A0A8H7SQY0)
  3-hydroxy-L-kynurenine + H2O = 3-hydroxyanthranilate + L-alanine + H(+) [RHEA:25143]
  L-kynurenine + H2O = anthranilate + L-alanine + H(+) [RHEA:16813]
Step 3 of 3: 3-hydroxyanthranilate 3,4-dioxygenase (EC 1.13.11.6). Genes: BNA1 (INT48_002496, A0A8H7VYF9)
  3-hydroxyanthranilate + O2 = (2Z,4Z)-2-amino-3-carboxymuconate 6-semialdehyde [RHEA:17953]

Sub-pathway: nicotinate D-ribonucleotide from quinolinate
Step 1 of 1: nicotinate-nucleotide diphosphorylase (carboxylating) (EC 2.4.2.19). Genes: INT48_000750 (A0A8H7STN2)
  nicotinate beta-D-ribonucleotide + CO2 + diphosphate = quinolinate + 5-phospho-alpha-D-ribose 1-diphosphate + 2 H(+) [RHEA:12733]

Sub-pathway: deamido-NAD(+) from nicotinate D-ribonucleotide
Step 1 of 1: nicotinate-nucleotide adenylyltransferase (EC 2.7.7.18); nicotinamide-nucleotide adenylyltransferase (EC 2.7.7.1). Genes: INT48_007363 (A0A8H7SQK3), INT48_000771 (A0A8H7VTT1)
  nicotinate beta-D-ribonucleotide + ATP + H(+) = deamido-NAD(+) + diphosphate [RHEA:22860]
  beta-nicotinamide D-ribonucleotide + ATP + H(+) = diphosphate + NAD(+) [RHEA:21360]

Sub-pathway: NAD(+) from deamido-NAD(+) (L-Gln route)
Step 1 of 1: NAD(+) synthase (glutamine-hydrolyzing) (EC 6.3.5.1). Genes: INT48_001101 (A0A8H7VVB0)
  deamido-NAD(+) + L-glutamine + ATP + H2O = L-glutamate + AMP + diphosphate + NAD(+) + H(+) [RHEA:24384]

Pathway: NAD(+) biosynthesis (cofactor biosynthesis) in Thamnidium elegans.
